Organism: Populus trichocarpa
Source: PlantRegMap
Method: promoter motif matches that lie in conserved elements or pass the FunTFBS conservation filter

Targets with a functional binding site (FunTFBS) (9):
Potri.014G146700, Potri.007G120500, Potri.007G120700, Potri.001G028500, Potri.008G091800, Potri.007G120600, Potri.011G027600, Potri.011G027800, Potri.018G099800

Targets with a motif in a conserved element (50):
Potri.001G110500 Potri.001G254300 Potri.001G285800 Potri.001G289100 Potri.001G295500 Potri.001G339500 Potri.002G181100 Potri.003G163900 Potri.003G212200 Potri.004G191300 Potri.005G119300 Potri.005G170700 Potri.005G241100 Potri.006G045500 Potri.006G082100 Potri.006G111000 Potri.006G139700 Potri.006G154500 Potri.007G006400 Potri.007G019900 Potri.007G110200 Potri.008G147500 Potri.008G157700 Potri.009G072200 Potri.009G089400
Potri.009G130500 Potri.010G129200 Potri.010G194900 Potri.011G071800 Potri.011G094700 Potri.011G167600 Potri.013G105700 Potri.013G117900 Potri.013G141500 Potri.014G020200 Potri.014G052600 Potri.014G059600 Potri.014G118200 Potri.015G061600 Potri.016G025900 Potri.016G026200 Potri.016G026300 Potri.016G026800 Potri.018G070900 Potri.018G091800 Potri.019G002400 Potri.T031900 Potri.T084000 Potri.T109200 Potri.T171700

Regulon: Potri.011G169300 targets
